Organism: Flavobacterium pectinovorum. Proteins placed by automatic annotation (unreviewed entries).

Member: tRNA-guanosine(34) preQ1 transglycosylase (EC 2.4.2.29). Genes: tgt (EAH81_18450, A0A502ENT9)
  7-aminomethyl-7-carbaguanine + guanosine(34) in tRNA = 7-aminomethyl-7-carbaguanosine(34) in tRNA + guanine [RHEA:24104]
Member: S-adenosylmethionine:tRNA ribosyltransferase-isomerase (EC 2.4.99.17). Genes: queA (EAH81_15490, A0A502EPE7)
  7-aminomethyl-7-carbaguanosine(34) in tRNA + S-adenosyl-L-methionine = epoxyqueuosine(34) in tRNA + adenine + L-methionine + 2 H(+) [RHEA:32155]
Member: epoxyqueuosine reductase (EC 1.17.99.6). Genes: queG (EAH81_13265, A0A502EN71)
  epoxyqueuosine(34) in tRNA + AH2 = queuosine(34) in tRNA + A + H2O [RHEA:32159]

Pathway: tRNA-queuosine biosynthesis (trna modification) in Flavobacterium pectinovorum.
